# UMODL1-AS1
Organism: Homo sapiens
Evidence: text mining, prediction, high-throughput screens or automatic expansion of pathway diagrams; not curated as such by hand
Identifier: Q8N2C9
Protein name: Uncharacterized protein UMODL1-AS1

Text-mined or predicted regulation:
1. Transcription factors without a cited paper, each regulates transcription of UMODL1-AS1: CTCF, EGR1, ESR1, ETS1, FOXA1, TFAP2C [PAZAR, DoRothEA confidence D]